Prephenate biosynthesis in Victivallis lenta

Class: Metabolic intermediate biosynthesis. Proteins placed by automatic annotation (unreviewed entries).

Sub-pathway: prephenate from chorismate
Step 1 of 1: chorismate mutase (EC 5.4.99.5); prephenate dehydratase (EC 4.2.1.51). Genes: pheA (FYJ85_00320, A0A844FYG6)
  chorismate = prephenate [RHEA:13897]
  prephenate + H(+) = 3-phenylpyruvate + CO2 + H2O [RHEA:21648]
